One subsystem of Gut microbiome atlas model msp_0695, a genome-scale metabolic model of unclassified Rhodospirillales (metagenomic species pangenome msp_0695): 8 reactions.
The model file names no subsystems; reactions are grouped by the subsystem or pathway that their identifiers have in BiGG, VMH, KEGG or MetaCyc, so a group may be only a fragment of its pathway.

1. UDPglucose 4-epimerase, EC 5.1.3.2
   UDP-glucose ⇌ UDP-galactose  (cytosol)

2. UDP-D-galactopyranose furanomutase, EC 5.4.99.9
   UDP-galactose ⇌ UDP-D-galacto-1,4-furanose  (cytosol)

3. UDPglucose:alpha-D-galactose-1-phosphate uridylyltransferase, EC 2.7.7.12
   UDP-glucose + D-Galactose 1-phosphate ⇌ UDP-galactose + Glucose-1-phosphate  (cytosol)

4. alpha-D-Glucoside glucohydrolase, EC 3.2.1.20, 3.2.1.26, 3.2.1.48
   H2O + Sucrose → D-Glucose + D-Fructose  (cytosol)

5. Galactitol-1-phosphate:NAD oxidoreductase, EC 1.1.1.251
   NAD + Galactitol 1-phosphate ⇌ NADH + H+ + D-Tagatose 6-phosphate  (cytosol)

6. ATP:D-tagatose-6-phosphate 1-phosphotransferase, EC 2.7.1.11, 2.7.1.144, 2.7.1.145, 2.7.1.56
   ATP + D-Tagatose 6-phosphate → ADP + D-Tagatose 1,6-biphosphate  (cytosol)

7. D-Galactose:NAD+ 1-oxidoreductase, EC 1.1.1.21
   NADH + H+ + Galactose ⇌ NAD + Dulcose  (cytosol)

8. D-Galactose:NADP+ 1-oxidoreductase, EC 1.1.1.21
   NADPH + H+ + Galactose ⇌ NADP + Dulcose  (cytosol)

Subsystem: Galactose metabolism